MapMan bin: Phytohormone action > auxin > perception and signal transduction > substrate adaptor of SCF ubiquitin ligase (TIR1/AFB)
Species: Selaginella moellendorffii
Database: MapMan bin assignment (PLAZA 5.0)
Identifier: 11.2.2.1
Parent bin: Phytohormone action > auxin > perception and signal transduction

Genes assigned to this bin (2):
- SMO116G0026
- SMO347G0108
